AMP biosynthesis via salvage pathway in Helicobacter ganmani

Class: Purine metabolism. Proteins placed by automatic annotation (unreviewed entries).

Sub-pathway: AMP from ADP
Step 1 of 1: adenylate kinase (EC 2.7.4.3). Genes: adk (CQA43_03760, A0A3D8IDJ1)
  AMP + ATP = 2 ADP [RHEA:12973]

Sub-pathway: AMP from adenine
Step 1 of 1: adenine phosphoribosyltransferase (EC 2.4.2.7). Genes: apt (CQA43_03455, A0A3D8IGP9)
  AMP + diphosphate = 5-phospho-alpha-D-ribose 1-diphosphate + adenine [RHEA:16609]
